Organism: Lautropia mirabilis ATCC 51599. Proteins placed by automatic annotation (unreviewed entries).

Sub-pathway: L-glutamate 5-semialdehyde from L-glutamate
Step 1 of 2: glutamate 5-kinase (EC 2.7.2.11). Genes: proB (HMPREF0551_1757, E7RYJ3)
  L-glutamate + ATP = L-glutamyl 5-phosphate + ADP [RHEA:14877]
Step 2 of 2: glutamate-5-semialdehyde dehydrogenase (EC 1.2.1.41). Genes: proA (HMPREF0551_0317, E7RTP8)
  L-glutamate 5-semialdehyde + phosphate + NADP(+) = L-glutamyl 5-phosphate + NADPH + H(+) [RHEA:19541]

Sub-pathway: L-proline from L-glutamate 5-semialdehyde
Step 1 of 1: pyrroline-5-carboxylate reductase (EC 1.5.1.2). Genes: proC (HMPREF0551_0101, E7RUD5)
  L-proline + NADP(+) = (S)-1-pyrroline-5-carboxylate + NADPH + 2 H(+) [RHEA:14109]
  L-proline + NAD(+) = (S)-1-pyrroline-5-carboxylate + NADH + 2 H(+) [RHEA:14105]

Pathway: L-proline biosynthesis (amino-acid biosynthesis) in Lautropia mirabilis ATCC 51599.
